COL22A1: predicted functional interactions
Reactome functional interaction network. Organism: Homo sapiens.

- COL22A1 has a predicted functional interaction (classifier score) with COL24A1 (0.89).